A KEGG organism pathway
Organism: Vibrio tapetis subsp. tapetis (Prokaryotes > Bacteria > other Gammaproteobacteria > Vibrio)
Projected from a reference pathway through KEGG orthologs, so not all of it need apply to this organism.

[Genes]
* recJ (A2600): ssDNA exonuclease, 5' --> 3'-specific [K07462; EC 3.1.-.-]
* ssb (A2720): Single-stranded DNA-binding protein [K03111]
* recF (A3259): gap repair protein [K03629]
* recO (A0076): gap repair protein [K03584]
* recR (A2149): gap repair protein [K06187]
* recA (A0095): DNA strand exchange and recombination protein with protease and nuclease activity [K03553]
* polA (A3142): fused DNA polymerase I 5'->3' exonuclease; 3'->5' polymerase; 3'->5' exonuclease [K02335; EC 2.7.7.7]
* ruvA (A1019): component of RuvABC resolvasome, regulatory subunit [K03550]
* ruvB (A1018): holliday junction helicase, subunit B [K03551; EC 5.6.2.4]
* ruvC (A1020): component of RuvABC resolvasome, endonuclease [K01159; EC 3.1.21.10]
* recG (A3094): ATP-dependent DNA helicase [K03655; EC 5.6.2.4]
* recB (A1504): exonuclease V (RecBCD complex), beta subunit [K03582; EC 3.1.11.5]
* recC (A1505): exonuclease V (RecBCD complex), gamma chain [K03583; EC 3.1.11.5]
* recD (A1503): Exodeoxyribonuclease V subunit [K03581; EC 3.1.11.5]
* dnaE (A2329): DNA polymerase III alpha subunit [K02337; EC 2.7.7.7]
* dnaN (A3260): DNA polymerase III, beta subunit [K02338; EC 2.7.7.7]
* A2151: DNA polymerase III subunits gamma and tau [K02343; EC 2.7.7.7]
* holA (A1432): DNA polymerase III, delta subunit [K02340; EC 2.7.7.7]
* A1124: putative DNA polymerase III subunit delta [K02341; EC 2.7.7.7]
* A0855: putative DNA polymerase III subunit epsilon [K02342; EC 2.7.7.7]
* A1988: DNA polymerase III, epsilon subunit [K02342; EC 2.7.7.7]
* A2893: putative Ribonuclease H-like [K02342; EC 2.7.7.7]
* A0002: DNA polymerase III subunit chi [K02339; EC 2.7.7.7]
* A1572: DNA polymerase III subunit psi [K02344; EC 2.7.7.7]
* priA (A2856): Primosome factor n' (replication factor Y) [K04066; EC 5.6.2.4]
* A1079: putative Primosomal replication priB and priC [K04067]

This pathway is Homologous recombination - Vibrio tapetis subsp. tapetis.
KEGG pathway vta03440
Class: Genetic Information Processing > Replication and repair
